Organism: Zoysia japonica ssp. nagirizaki
Source: MapMan bin assignment (PLAZA 5.0)

Factor (1):
Zjn_sc00023.1.g06140.1.sm.mkhc

MapMan bin: Vesicle trafficking > post-Golgi trafficking > vesicle tethering > RAB-GTPase guanyl-nucleotide exchange
Identifier: 22.3.4.3
Parent bin: Vesicle trafficking > post-Golgi trafficking > vesicle tethering
Child terms with annotated genes: Vesicle trafficking > post-Golgi trafficking > vesicle tethering > RAB-GTPase guanyl-nucleotide exchange > RAB-H1 GTPase nucleotide exchange factor (LOT) (1)
